TCA cycle in Marinithermus hydrothermalis DSM 14884

Genome GCF_000195335.1 (Deinococcota); 11 of 16 orthologous groups present.

- GltA, Citrate synthase (COG0372; EC 2.3.3.16): MARKY_RS05360 (WP_013703859.1, 379 aa)
  oxaloacetate + acetyl-CoA + H2O = citrate + CoA + H(+)
- AcnA, Aconitase A (COG1048; EC 4.2.1.3): MARKY_RS05305 (WP_013703848.1, 906 aa)
  citrate = D-threo-isocitrate
- Icd, Isocitrate dehydrogenase (COG0538; EC 1.1.1.42): MARKY_RS07235 (WP_013704220.1, 425 aa)
  D-threo-isocitrate + NADP(+) = 2-oxoglutarate + CO2 + NADPH
- LeuB, Isocitrate dehydrogenase (COG0473; EC 1.1.1.42): MARKY_RS04750 (WP_013703738.1, 354 aa), MARKY_RS04780 (WP_013703744.1, 351 aa), MARKY_RS07720 (WP_013704315.1, 335 aa)
  D-threo-isocitrate + NADP(+) = 2-oxoglutarate + CO2 + NADPH
- SucA, 2-oxoglutarate dehydrogenase complex, dehydrogenase (E1) component (COG0567; EC 1.2.4.2): MARKY_RS09315 (WP_013704632.1, 930 aa)
  N(6)-[(R)-lipoyl]-L-lysyl-[protein] + 2-oxoglutarate + H(+) = N(6)-[(R)-S(8)-succinyldihydrolipoyl]-L-lysyl-[protein] + CO2
- SucD, Succinyl-CoA synthetase, alpha subunit (COG0074; EC 6.2.1.5): MARKY_RS06905 (WP_013704156.1, 290 aa)
  succinate + ATP + CoA = succinyl-CoA + ADP + phosphate
- SucC, Succinyl-CoA synthetase, beta subunit (COG0045; EC 6.2.1.5): MARKY_RS06910 (WP_013704157.1, 377 aa)
  succinate + ATP + CoA = succinyl-CoA + ADP + phosphate
- SdhA, Succinate dehydrogenase, flavoprotein subunit (COG1053; EC 1.3.5.1): MARKY_RS08125 (WP_013704398.1, 577 aa)
  a quinone + succinate = fumarate + a quinol
- SdhB/FrdB, Succinate dehydrogenase, Fe-S protein subunit (COG0479; EC 1.3.5.1): MARKY_RS08120 (WP_013704397.1, 232 aa)
  a quinone + succinate = fumarate + a quinol
- FumC, Fumarase hydratase, class II (COG0114; EC 4.2.1.2): MARKY_RS07120 (WP_013704200.1, 466 aa)
  (S)-malate = fumarate + H2O
- Mdh, Malate dehydrogenase (COG0039; EC 1.1.1.37): MARKY_RS01230 (WP_013703055.1, 310 aa), MARKY_RS06305 (WP_013704046.1, 317 aa)
  (S)-malate + NAD(+) = oxaloacetate + NADH + H(+)
Not found in this genome: AcnB (COG1049), IcdM (COG2838), TtdA (COG1951), FumA (COG1838), AllD (COG2055)
